Clusters of the STRING functional association network
Organism: Streptomyces canus

Mixed, incl. Streptomyces sporulation and cell division protein, SsgA, and Bacterial Ig domain, transpeptidase-associated: KUN74177.1, KUN74226.1, KUN74377.1, KUN74641.1, KUN74642.1, KUN73693.1, KUN73694.1, KUN73695.1, KUN73987.1, KUN73781.1, KUN73782.1, KUN73783.1, KUN73996.1, KUN73784.1, KUN73971.1, KUN73464.1, KUN71291.1, KUN70863.1, KUN70051.1, KUN70201.1, KUN69938.1, KUN66552.1, KUN65717.1, tadA, KUN65719.1, KUN65720.1, KUN65721.1, KUN64848.1, KUN64897.1, KUN64920.1, KUN64932.1, KUN64726.1, KUN64727.1, KUN64502.1, KUN64503.1, KUN64504.1, KUN64671.1, KUN62827.1, KUN62216.1, KUN62217.1, KUN62218.1, KUN62219.1, KUN62220.1, KUN62221.1, KUN61532.1, AQJ46_38735, KUN59674.1, KUN57694.1
Mixed, incl. Streptomyces sporulation and cell division protein, SsgA, and Bacterial Ig domain, transpeptidase-associated: KUN74177.1, KUN74226.1, KUN74377.1, KUN74641.1, KUN74642.1, KUN73693.1, KUN73694.1, KUN73695.1, KUN73987.1, KUN73971.1, KUN73464.1, KUN71291.1, KUN70863.1, KUN70051.1, KUN70201.1, KUN69938.1, KUN66552.1, KUN65717.1, tadA, KUN65719.1, KUN65720.1, KUN65721.1, KUN64848.1, KUN64897.1, KUN64920.1, KUN64932.1, KUN64726.1, KUN64727.1, KUN64502.1, KUN64503.1, KUN64504.1, KUN64671.1, KUN62827.1, KUN62216.1, KUN62217.1, KUN62218.1, KUN62219.1, KUN62220.1, KUN62221.1, KUN61532.1, AQJ46_38735, KUN59674.1, KUN57694.1
Mixed, incl. Streptomyces sporulation and cell division protein, SsgA, and Bacterial Ig domain, transpeptidase-associated: KUN74177.1, KUN74226.1, KUN74377.1, KUN74641.1, KUN74642.1, KUN73693.1, KUN73694.1, KUN73695.1, KUN73987.1, KUN73971.1, KUN73464.1, KUN71291.1, KUN70863.1, KUN70051.1, KUN70201.1, KUN69938.1, KUN66552.1, KUN65717.1, tadA, KUN65719.1, KUN65720.1, KUN65721.1, KUN64848.1, KUN64897.1, KUN64920.1, KUN64932.1, KUN64671.1, KUN62827.1, KUN62216.1, KUN62217.1, KUN62218.1, KUN62219.1, KUN62220.1, KUN62221.1, KUN61532.1, AQJ46_38735, KUN59674.1, KUN57694.1
Mixed, incl. Streptomyces sporulation and cell division protein, SsgA, and RNA polymerase sigma-70 region 4: KUN74177.1, KUN74226.1, KUN74641.1, KUN74642.1, KUN73693.1, KUN73694.1, KUN73695.1, KUN73987.1, KUN73464.1, KUN70201.1, KUN69938.1, KUN66552.1, KUN65717.1, tadA, KUN65719.1, KUN65720.1, KUN65721.1, KUN64897.1, KUN64932.1, KUN64671.1, KUN62827.1, AQJ46_38735, KUN59674.1
Mixed, incl. Streptomyces sporulation and cell division protein, SsgA, and RNA polymerase sigma-70 region 4: KUN74177.1, KUN74226.1, KUN74641.1, KUN74642.1, KUN73693.1, KUN73694.1, KUN73695.1, KUN73987.1, KUN73464.1, KUN70201.1, KUN69938.1, KUN66552.1, KUN64897.1, KUN64932.1, KUN64671.1, KUN62827.1, AQJ46_38735, KUN59674.1
Streptomyces sporulation and cell division protein, SsgA, and Protein of unknown function DUF1003: KUN74177.1, KUN74641.1, KUN74642.1, KUN70201.1, KUN69938.1, KUN66552.1, KUN64897.1, KUN64671.1, KUN62827.1, KUN59674.1
Cell septum, and RNA polymerase activity: KUN69938.1, KUN66552.1, KUN64897.1, KUN64671.1, KUN62827.1
Stress responsive alpha-beta barrel, and RNA polymerase sigma-B/F/G type: KUN65717.1, tadA, KUN65719.1, KUN65720.1, KUN65721.1
Mixed, incl. Bacterial Ig domain, transpeptidase-associated, and Type II secretion system (T2SS), protein F: KUN74377.1, KUN73971.1, KUN71291.1, KUN70863.1, KUN70051.1, KUN64848.1, KUN64920.1, KUN62216.1, KUN62217.1, KUN62218.1, KUN62219.1, KUN62220.1, KUN62221.1, KUN61532.1, KUN57694.1
Mixed, incl. Bacterial Ig domain, transpeptidase-associated, and Uncharacterised conserved protein UCP010361, membrane: KUN73971.1, KUN70863.1, KUN70051.1, KUN64848.1, KUN64920.1, KUN57694.1
Mixed, incl. Type II secretion system (T2SS), protein F, and Type II/IV secretion system protein: KUN62216.1, KUN62217.1, KUN62218.1, KUN62219.1, KUN62220.1, KUN62221.1
Bacterial Ig domain, transpeptidase-associated, and YVTN beta-propeller repeat: KUN64726.1, KUN64727.1, KUN64502.1, KUN64503.1, KUN64504.1
Mixed, incl. Regulation of locomotion, and Tetracycline resistance protein TetA/multidrug resistance protein MdtG: KUN73781.1, KUN73782.1, KUN73783.1, KUN73996.1, KUN73784.1
Mixed, incl. Biosynthesis of type II polyketide backbone, and Fatty acid biosynthesis: KUN73461.1, KUN72281.1, KUN72353.1, acpP, fabH, KUN72356.1, KUN72077.1, KUN72117.1, KUN72078.1, KUN72079.1, KUN72080.1, KUN72081.1, KUN72082.1, KUN72083.1, KUN70941.1, KUN71263.1, KUN71264.1, KUN69749.1, KUN65122.1, KUN65123.1, KUN63285.1, KUN60828.1, KUN59752.1, KUN58085.1, fabH-2
Mixed, incl. Aminoglycoside phosphotransferase activity, and Haloacid dehalogenase-like hydrolase: KUN63909.1, KUN63910.1, KUN63911.1, KUN59649.1, KUN59650.1, KUN59651.1
Mixed, incl. Fatty acid biosynthesis, and Beta-ketoacyl synthase: KUN73461.1, KUN72281.1, KUN72353.1, acpP, fabH, KUN72356.1, KUN70941.1, KUN71263.1, KUN71264.1, KUN69749.1, KUN65122.1, KUN65123.1, KUN63285.1, KUN60828.1, KUN59752.1, KUN58085.1, fabH-2
Mostly uncharacterized, incl. Arsenical pump ATPase, ArsA/GET3, and Methylglyoxal metabolic process: KUN73749.1, KUN73778.1, KUN73780.1, KUN73423.1, KUN73424.1, KUN73425.1, KUN70884.1, KUN71300.1, KUN70915.1, KUN70916.1, KUN70917.1, KUN70918.1, KUN71302.1, AQJ46_19360, KUN70018.1, KUN69918.1, KUN69919.1, KUN64537.1, KUN64538.1, KUN64624.1, KUN64625.1, KUN62095.1, KUN62200.1, KUN62201.1, KUN62202.1, KUN62203.1, KUN62204.1, KUN62214.1, KUN62322.1, KUN62324.1, KUN62325.1
Mostly uncharacterized, incl. Arsenical pump ATPase, ArsA/GET3, and Methylglyoxal metabolic process: KUN73749.1, KUN73778.1, KUN73780.1, KUN73423.1, KUN73424.1, KUN73425.1, KUN70884.1, AQJ46_19360, KUN70018.1, KUN69918.1, KUN69919.1, KUN64537.1, KUN64538.1, KUN64624.1, KUN64625.1, KUN62095.1, KUN62200.1, KUN62201.1, KUN62202.1, KUN62203.1, KUN62204.1, KUN62214.1, KUN62322.1, KUN62324.1, KUN62325.1
Mostly uncharacterized, incl. Arsenical pump ATPase, ArsA/GET3, and 4Fe-4S dicluster domain: KUN73749.1, KUN73423.1, KUN73424.1, KUN73425.1, KUN70884.1, AQJ46_19360, KUN70018.1, KUN69918.1, KUN69919.1, KUN62095.1, KUN62200.1, KUN62201.1, KUN62202.1, KUN62203.1, KUN62204.1, KUN62214.1
Mixed, incl. Arsenical pump ATPase, ArsA/GET3, and Ubiquinone binding: KUN73749.1, KUN73423.1, KUN73424.1, KUN73425.1, KUN70884.1, KUN62200.1, KUN62201.1, KUN62202.1, KUN62203.1, KUN62204.1
Mixed, incl. Ubiquinone binding, and 3-beta hydroxysteroid dehydrogenase/isomerase family: KUN73749.1, KUN73423.1, KUN73424.1, KUN73425.1, KUN70884.1
Arsenical pump ATPase, ArsA/GET3, and Methylglyoxal metabolic process: KUN62200.1, KUN62201.1, KUN62202.1, KUN62203.1, KUN62204.1
Fatty acid biosynthesis, and Beta-ketoacyl synthase: KUN73461.1, KUN72281.1, KUN72353.1, acpP, fabH, KUN72356.1, KUN71263.1, KUN71264.1, KUN65122.1, KUN65123.1, fabH-2
Mixed, incl. Thioesterase-like superfamily, and Tetracyclin repressor-like, C-terminal domain 16: KUN64537.1, KUN64538.1, KUN62322.1, KUN62324.1, KUN62325.1
Fatty acid biosynthesis: KUN72353.1, acpP, fabH, KUN72356.1, KUN71264.1
Mixed, incl. Protein of unknown function DUF3040, and Flavin containing amine oxidoreductase: KUN71300.1, KUN70915.1, KUN70916.1, KUN70917.1, KUN70918.1, KUN71302.1
Mixed, incl. Ferrous iron binding, and Prevention of phagosomal-lysosomal fusion: KUN70010.1, KUN69818.1, KUN69819.1, KUN69266.1, KUN69267.1
Mixed, incl. Helicase conserved C-terminal domain, and Cysteine dioxygenase type I: KUN74055.1, KUN74056.1, KUN70819.1, KUN70045.1, KUN70048.1, KUN70011.1, KUN69825.1, KUN69826.1, KUN70013.1, KUN70014.1, KUN69915.1, KUN69916.1, KUN66498.1, KUN66499.1, KUN66500.1, KUN65704.1, KUN57859.1, KUN57860.1, KUN57861.1, KUN57471.1
Mostly uncharacterized, incl. Cysteine dioxygenase type I, and Uncharacterised conserved protein UCP012666: KUN74055.1, KUN74056.1, KUN70045.1, KUN70048.1, KUN69915.1, KUN69916.1, KUN66498.1, KUN66499.1, KUN66500.1, KUN57859.1, KUN57860.1, KUN57861.1, KUN57471.1
Mixed, incl. Polyketide biosynthetic process, and Lipopolysaccharide biosynthesis: KUN69915.1, KUN69916.1, KUN66498.1, KUN66499.1, KUN66500.1
Helicase conserved C-terminal domain, and RDD family: KUN70819.1, KUN70011.1, KUN69825.1, KUN69826.1, KUN70014.1, KUN65704.1
Mixed, incl. Carbapenem biosynthesis, and Low temperature requirement A: KUN74577.1, KUN70237.1, KUN70238.1, KUN70239.1, KUN70240.1, KUN70241.1
Mixed, incl. Pyridoxal phosphate metabolic process, and Holliday junction helicase complex: KUN73440.1, KUN71312.1, KUN70317.1, pdxH, KUN69130.1, KUN66514.1, KUN66516.1, KUN66517.1, KUN66518.1, KUN66575.1, pdxS, pdxT, KUN66521.1, ruvC, ruvA, ruvB, KUN64857.1, KUN64858.1, KUN64921.1, KUN64923.1, KUN62208.1, KUN62209.1, nhaA, KUN62212.1, KUN57892.1, KUN57494.1
Mixed, incl. Pyridoxal phosphate metabolic process, and Holliday junction helicase complex: KUN71312.1, KUN70317.1, pdxH, KUN66514.1, KUN66516.1, KUN66517.1, KUN66518.1, KUN66575.1, pdxS, pdxT, KUN66521.1, ruvC, ruvA, ruvB, KUN64857.1, KUN64858.1, KUN64921.1, KUN64923.1, KUN57892.1, KUN57494.1
Mixed, incl. Pyridoxal phosphate metabolic process, and Holliday junction helicase complex: KUN70317.1, pdxH, KUN66514.1, KUN66516.1, KUN66517.1, KUN66518.1, KUN66575.1, pdxS, pdxT, KUN66521.1, ruvC, ruvA, ruvB, KUN57892.1
Mixed, incl. Protein ubiquitination, and Glycosyl transferase 4-like: KUN66514.1, KUN66516.1, KUN66517.1, KUN66518.1, KUN66575.1
Pyridoxal phosphate metabolic process: KUN70317.1, pdxH, pdxS, pdxT, KUN57892.1
Mixed, incl. SEC-C motif, and Carbon fixation pathways in prokaryotes: KUN71312.1, KUN64857.1, KUN64858.1, KUN64921.1, KUN64923.1, KUN57494.1
Mixed, incl. Regulation of pH, and Putative Actinobacterial Holin-X, holin superfamily III: KUN69130.1, KUN62208.1, KUN62209.1, nhaA, KUN62212.1
Mixed, incl. PAS domain superfamily, and Anti-sigma factor antagonist activity: KUN74836.1, KUN74593.1, KUN74645.1, KUN74709.1, KUN74720.1, KUN74733.1, KUN74758.1, AQJ46_04780, KUN74017.1, KUN73836.1, KUN73888.1, KUN73909.1, KUN73976.1, KUN73546.1, KUN73159.1, KUN73332.1, KUN72969.1, KUN72478.1, KUN71286.1, KUN70084.1, KUN70085.1, KUN70271.1, KUN69755.1, KUN69769.1, KUN69860.1, KUN68882.1, KUN69146.1, KUN69271.1, KUN69305.1, KUN69306.1, KUN69307.1, KUN67411.1, KUN67412.1, KUN66104.1, KUN65132.1, KUN64861.1, KUN65031.1, KUN65107.1, KUN64571.1, KUN63656.1, KUN63680.1, KUN63273.1, KUN62189.1, KUN62192.1, KUN61245.1, KUN61280.1, KUN60821.1, AQJ46_37455, KUN60449.1, KUN60330.1, KUN60347.1, KUN60001.1, KUN59162.1, KUN58799.1, KUN58657.1, KUN58313.1, KUN57688.1, KUN54006.1, KUN51172.1
